# Protein translocation > endoplasmic reticulum > co-translational insertion system > SRP (signal recognition particle) complex > component SRP72

Organism: Lactuca sativa
Source: MapMan bin assignment (PLAZA 5.0)

Genes assigned to this bin (1):
- Lsat_1_v5_gn_2_96961

Identifier: 23.3.1.1.2
Parent bin: Protein translocation > endoplasmic reticulum > co-translational insertion system > SRP (signal recognition particle) complex
